Organism: Campylobacter lari. Proteins placed by automatic annotation (unreviewed entries).

Sub-pathway: CO(2) and NH(3) from urea (urease route)
Step 1 of 1: urease (EC 3.5.1.5). Genes: ureB (Q6I6H1), ureA (Q6I6H4)
  urea + 2 H2O + H(+) = hydrogencarbonate + 2 NH4(+) [RHEA:20557]

Pathway: urea degradation (nitrogen metabolism) in Campylobacter lari.
